Thiamine Pyrophosphate Biosynthesis (PW492557)

Organism: Providencia rustigianii DSM 4541
Category: Metabolic
Propagated by homology from PW002028

Summary
The biosynthesis of thiamin begins with a PRPP being degraded by reacting with a water molecule and an L-glutamine through a amidophosphoribosyl transferase resulting in the release of an L-glutamate, a diphosphate and a 5-phospho-beta-d-ribosylamine(PRA). The latter compound, PRA, is further degrade through a phosphoribosylamine glycine ligase by reacting with a glycine and an ATP. This reaction results in the release of a hydrogen ion, an ADP, a phosphate and a N1-(5-phospho-beta-d-ribosyl)glycinamide(GAR). GAR can be metabolized by two different phosphoribosylglycinamide formyltransferase. GAR reacts with a N10-formyl tetrahydrofolate, in this case 10-formyl-tetrahydrofolate mono-L-glutamate, through a phosphoribosylglycinamide formyltransferase 1 resulting in the release of a hydroge ion, a tetrahydrofolate and a N2-formyl-N1-(5-phospho-Beta-D-ribosyl)glycinamide(FGAR). On the other hand, GAR can react with a formate and an ATP molecule through a phosphoribosylglycinamide formyltransferase 2 resulting in a release of a ADP, a phosphate, a hydrogen ion and a FGAR. The FGAR compound gets degraded by interacting with a water molecule, an L-glutamine and an ATP molecule thorugh a phosphoribosylformylglycinamide synthase resulting in the release of a L-glutamate, a phosphate, an ADP molecule, a hydrogen ion and a 2-(formamido)-N1-(5-phopho-Beta-D-ribosyl)acetamidine (FGAM). This compound is further degraded by reacting with an ATP molecule through a phosphoribosylformylglycinamide cyclo-ligase resulting in the release of a phosphate, an ADP, a hydrogen ion and a 5-amino-1-(5-phospho-beta-d-ribosyl)imidazole (AIR). The AIR molecule is degraded by reacting with a S-adenosyl-L-methionine through a HMP-P synthase resulting in the release of 3 hydrogen ions, a carbon monoxide, a formate molecule, L-methionine, 5'-deoxyadenosine and 4- amino-2-methyl-5-phophomethylpyrimidine (HMP-P). This resulting compound is phosphorylated thorugh a ATP driven phosphohydroxymethylpyrimidine kinase resulting in the release of an ADP and 4-amino-2-methyl-5-diphosphomethylpyrimidine (HMP-PP). The resulting compound interacts with a thiazole tautomer and 2 hydrogen ion through a Thiamine phosphate synthase resulting in the release of a pyrophosphate, a carbon dioxide molecule and Thiamin phosphate. This compound is phosphorylated through an ATP driven thiamin monophosphate kinase resulting in a release of an ADP and a thiamin diphosphate.

Proteins
Glutamine--fructose-6-phosphate aminotransferase [isomerizing]; Formate-dependent phosphoribosylglycinamide formyltransferase; Phosphoribosylglycinamide formyltransferase; Thiamine-monophosphate kinase; Thiamine-phosphate synthase; N5-carboxyaminoimidazole ribonucleotide synthase; Kinase

Genes in the diagram
thiL

Compounds and other labels in the diagram
10-formyl-tetrahydrofolate mono-L-glutamate; 2-((2R,5Z)-2-Carboxy-4-methylthiazol-5(2H)-ylidene)ethyl phosphate; 2-(Formamido)-N1-(5-phospho-D-ribosyl)acetamidine; 4-amino-2-methyl-5-diphosphomethylpyrimidine; 4-amino-2-methyl-5-phosphomethylpyrimidine; 5'-Deoxyadenosine; 5'-Phosphoribosyl-N-formylglycinamide; 5-Aminoimidazole ribonucleotide; 5-Phosphoribosylamine; Adenosine diphosphate; Adenosine triphosphate; Carbon dioxide; Carbon monoxide; D-Glutamine; Formic acid; Glycine; Hydrogen Ion; L-Glutamic acid; L-Glutamine; L-Methionine; Magnesium; N1-(5-phospho-β-D-ribosyl)glycinamide; NADH; NADPH; Phosphate; Phosphoribosyl pyrophosphate; Potassium; Pyrophosphate; S-Adenosylmethionine; tetrahydropteroyl mono-L-glutamate; Thiamine monophosphate; Thiamine pyrophosphate; Water